MapMan bin: Protein biosynthesis > ribosome biogenesis > small ribosomal subunit (SSU) > SSU proteome > component RPS24
Species: Solanum lycopersicum
Database: MapMan bin assignment (PLAZA 5.0)
Identifier: 17.1.3.1.25
Parent bin: Protein biosynthesis > ribosome biogenesis > small ribosomal subunit (SSU) > SSU proteome

Genes assigned to this bin (3):
- LOC101244617 (small ribosomal subunit protein eS24z)
- LOC101253000 (small ribosomal subunit protein eS24z)
- LOC101258992 (small ribosomal subunit protein eS24z)
